Ubiquinone and other terpenoid-quinone biosynthesis - Renibacterium salmoninarum
KEGG pathway rsa00130
Organism: Renibacterium salmoninarum (Prokaryotes > Bacteria > Actinomycetota > Renibacterium)
Derived from the reference map by orthology, which does not show that the pathway is active here.
Class: Metabolism > Metabolism of cofactors and vitamins

Menaquinone biosynthesis, chorismate (+ polyprenyl-PP) => menaquinol (module M00116, partly present):
1. Chorismate <=> Isochorismate (R01717, EC 5.4.4.2). Catalysed by menaquinone-specific isochorismate synthase: RSal33209_2639.
2. Isochorismate => 2-Succinyl-5-enolpyruvyl-6-hydroxy-3-cyclohexene-1-carboxylate. Isochorismate + 2-Oxoglutarate <=> 2-Succinyl-5-enolpyruvyl-6-hydroxy-3-cyclohexene-1-carboxylate + CO2 (R08165, EC 2.2.1.9). Catalysed by 2-succinyl-5-enolpyruvyl-6-hydroxy-3-cyclohexene-1-carboxylate synthase: RSal33209_2643.
3. 2-Succinyl-5-enolpyruvyl-6-hydroxy-3-cyclohexene-1-carboxylate => (1R,6R)-6-Hydroxy-2-succinylcyclohexa-2,4-diene-1-carboxylate. Reaction R08166. No gene is listed for this step.
4. (1R,6R)-6-Hydroxy-2-succinylcyclohexa-2,4-diene-1-carboxylate => 2-Succinylbenzoate. 2-Succinylbenzoate + H2O <=> (1R,6R)-6-Hydroxy-2-succinylcyclohexa-2,4-diene-1-carboxylate (R04031, EC 4.2.1.113). Catalysed by o-succinylbenzoate synthase: RSal33209_2644, RSal33209_1319.
5. 2-Succinylbenzoate => 2-Succinylbenzoyl-CoA. ATP + 2-Succinylbenzoate + CoA <=> AMP + Diphosphate + 2-Succinylbenzoyl-CoA (R04030, EC 6.2.1.26). Catalysed by o-succinylbenzoate---CoA ligase: RSal33209_2701.
6. 2-Succinylbenzoyl-CoA <=> 1,4-Dihydroxy-2-naphthoyl-CoA. 2-Succinylbenzoyl-CoA <=> 1,4-Dihydroxy-2-naphthoyl-CoA + H2O (R07263, EC 4.1.3.36). Catalysed by naphthoate synthase: RSal33209_2700.
7. 1,4-Dihydroxy-2-naphthoyl-CoA => 1,4-Dihydroxy-2-naphthoate. Reaction R07262. No gene is listed for this step.
8. 1,4-Dihydroxy-2-naphthoate + all-trans-Polyprenyl diphosphate => Demethylmenaquinol. all-trans-Polyprenyl diphosphate + 1,4-Dihydroxy-2-naphthoate <=> Demethylmenaquinol + Diphosphate + CO2 (R10757, EC 2.5.1.74). Catalysed by 1,4-dihydroxy-2-naphthoate polyprenyltransferase: RSal33209_2702.
9. Demethylmenaquinol => Menaquinol. Demethylmenaquinol + S-Adenosyl-L-methionine <=> Menaquinol + S-Adenosyl-L-homocysteine (R09736, EC 2.1.1.163). Catalysed by demethylmenaquinone methyltransferase / 2-methoxy-6-polyprenyl-1,4-benzoquinol methylase: ubiE (RSal33209_2638).

Further reactions:
  2-Methoxy-6-all-trans-polyprenyl-1,4-benzoquinol => 5-Methoxy-2-methyl-3-(all-trans-polyprenyl)benzene-1,4-diol. S-Adenosyl-L-methionine + 2-Methoxy-6-all-trans-polyprenyl-1,4-benzoquinol <=> S-Adenosyl-L-homocysteine + 5-Methoxy-2-methyl-3-(all-trans-polyprenyl)benzene-1,4-diol (R09737, EC 2.1.1.201). Catalysed by demethylmenaquinone methyltransferase / 2-methoxy-6-polyprenyl-1,4-benzoquinol methylase: ubiE.
  Phylloquinone => Phylloquinol. Phylloquinone + NADH + H+ <=> Phylloquinol + NAD+ (R03816, EC 1.6.5.2). Catalysed by NAD(P)H dehydrogenase (quinone): RSal33209_1410.
  Menaquinone => Menaquinol. Menaquinone + H+ + NADH <=> Menaquinol + NAD+ (R02964, EC 1.6.5.2). Catalysed by NAD(P)H dehydrogenase (quinone): RSal33209_1410.
  2-Polyprenyl-6-methoxy-1,4-benzoquinone + S-Adenosyl-L-methionine <=> 2-Polyprenyl-3-methyl-6-methoxy-1,4-benzoquinone + S-Adenosyl-L-homocysteine (R08774). Catalysed by demethylmenaquinone methyltransferase / 2-methoxy-6-polyprenyl-1,4-benzoquinol methylase: ubiE.
